A KEGG organism pathway
Organism: Linepithema humile (Argentine ant) (Eukaryotes > Animals > Insects > Hymenoptera)
The steps and any description are KEGG's general ones. This genome's genes are matched to them by orthology.

Interactions and regulation (reference wiring, genes placed by orthology):
* Key: -> activation, -| inhibition, => induced expression, =| repressed expression, --- binding, -+- dissociation, ..> indirect effect, -/- lost interaction, ... state change.
* Col4a1 group (Col4a1, vkg, 105673720 [COL2A], 105670002 [COL9A]) -> mys/105674122 [ITGB1]
* LanB2/LanB1/LanA -> mys/105674122 [ITGB1]
* Col4a1 group -> mys/105674122 [ITGB1]
* LanB2/LanB1/LanA -> mys/105674122 [ITGB1]
* LanB2/LanB1/LanA -> mys/105674122 [ITGB1]
* Tsp -> mys/105674122 [ITGB1]
* Col4a1 group -> mys/105674122 [ITGB1]
* Col4a1 group -> the complex of 105677409 [ITGA9] + mys/105674122 [ITGB1]
* LanB2/LanB1/LanA -> the complex of 105677409 [ITGA9] + mys/105674122 [ITGB1]
* LanB2/LanB1/LanA -> 105671064 [SV2] group (105671064 [SV2], 105671260 [SV2], 105672964 [SV2], 105676772 [SV2])
* Col4a1 group -> mys/105674122 [ITGB1]
* Col4a1 group -> mys/105674122 [ITGB1]
* LanB2/LanB1/LanA -> mys/105674122 [ITGB1]
* LanB2/LanB1/LanA -> 105670747 [DAG1]
* 105676680 [AGRN] -> 105670747 [DAG1]
* LanB2/LanB1/LanA -> the complex of mew + mys/105674122 [ITGB1]

Genes:
* 105673720: collagen alpha-1(II) chain-like [K19719]
* Col4a1 (105674347): collagen alpha-1(IV) chain [K06237]
* vkg (105674348): collagen alpha-5(IV) chain [K06237]
* 105670002: collagen alpha-3(IX) chain-like isoform X1 [K08131]
* LanA (105672030): laminin subunit alpha [K06240]
* LanB1 (105667788): laminin subunit beta-1 isoform X2 [K05636]
* LanB2 (105669218): laminin subunit gamma-1 isoform X1 [K05635]
* Tsp (105675000): cartilage oligomeric matrix protein [K04659]
* 105676680: agrin-like isoform X1 [K06254]
* if (105670985): integrin alpha-PS2 isoform X1 [K06484]
* mew (105670627): integrin alpha-PS1 isoform X1 [K06583]
* 105677409: integrin alpha-9-like [K06585]
* mys (105672375): integrin beta-PS isoform X1 [K05719]
* 105674122: integrin beta-PS-like [K05719]
* 105671064: synaptic vesicle glycoprotein 2B [K06258]
* 105671260: synaptic vesicle glycoprotein 2B-like isoform X1 [K06258]
* 105672964: synaptic vesicle glycoprotein 2C-like [K06258]
* 105676772: synaptic vesicle glycoprotein 2B [K06258]
* 105670747: uncharacterized protein isoform X1 [K06265]

This pathway is ECM-receptor interaction - Linepithema humile (Argentine ant).
KEGG pathway lhu04512
Class: Environmental Information Processing > Signaling molecules and interaction
